# Vesicle trafficking > post-Golgi trafficking > coat protein recruiting > ARF-GTPase guanyl-nucleotide exchange > ARF-GEF factor (BIG)

Organism: Populus trichocarpa
Source: MapMan bin assignment (PLAZA 5.0)

Genes assigned to this bin (5):
LOC7494008 LOC7464867 LOC18098172 LOC7492272 LOC7463353

Identifier: 22.3.2.2.2
Parent bin: Vesicle trafficking > post-Golgi trafficking > coat protein recruiting > ARF-GTPase guanyl-nucleotide exchange
